Organism: Pseudidiomarina marina. Proteins placed by automatic annotation (unreviewed entries).

Other members. Genes: tyrA (CWI76_00585, A0A432YIM3)

Pathway: prephenate biosynthesis (metabolic intermediate biosynthesis) in Pseudidiomarina marina.
